Pathway: Bacterial secretion system - Candidatus Vesicomyidisocius calyptogenae
KEGG pathway vok03070
Organism: Candidatus Vesicomyidisocius calyptogenae (Prokaryotes > Bacteria > other Gammaproteobacteria > Vesicomyidisocius)
Genes are placed on KEGG's reference pathway by orthology. The organism may not use every step.
Class: Environmental Information Processing > Membrane transport

Gram-negative bacteria secrete a wide range of proteins whose functions include biogenesis of organelles, such as pilli and flagella, nutrient acquisition, virulence, and efflux of drugs and other toxins. Six distinct secretion systems have been shown to mediate protein export through the inner and outer membranes of Gram-negative bacteria. These pathways are highly conserved throughout the Gram-negative bacterial species. In Gram-positive bacteria, secreted proteins are commonly translocated across the single membrane by the Sec pathway or the two-arginine (Tat) pathway.

Genes
* COSY_0537: hypothetical protein [K12340]
* secD (COSY_0902): preprotein translocase SecD subunit [K03072]
* secF (COSY_0901): preprotein translocase SecF subunit [K03074]
* secE (COSY_0742): preprotein translocase SecE subunit [K03073]
* secG (COSY_0976): preprotein translocase SecG subunit [K03075]
* secY (COSY_0189): preprotein translocase SecY subunit [K03076]
* yajC (COSY_0903): preprotein translocase YajC subunit [K03210]
* COSY_0941: conserved hypothetical protein [K03217]
* secA (COSY_0014): preprotein translocase SecA subunit [K03070; EC 7.4.2.8]
* ftsY (COSY_0711): cell division transporter substrate-binding protein FtsY [K03110]
* ffh (COSY_0557): signal recognition particle, subunit SRP54 [K03106; EC 3.6.5.4]
* COSY_0273: hypothetical protein [K03116]
* COSY_0272: conserved hypothetical protein [K03117]
* tatC (COSY_0271): sec-independent protein translocase protein TatC [K03118]
